A KEGG organism pathway
Organism: Paludisphaera borealis (Prokaryotes > Bacteria > Planctomycetota > Paludisphaera)
Derived from the reference map by orthology, which does not show that the pathway is active here.

Reactions
2,5-Dichloro-carboxymethylenebut-2-en-4-olide => 2,5-Dichloro-4-oxohex-2-enedioate. 2,5-Dichloro-carboxymethylenebut-2-en-4-olide + H2O <=> 2,5-Dichloro-4-oxohex-2-enedioate (R06835, EC 3.1.1.45). Catalysed by carboxymethylenebutenolidase: clcD (BSF38_02461).
cis-2-Chloro-4-carboxymethylenebut-2-en-1,4-olide => 2-Chloromaleylacetate. cis-2-Chloro-4-carboxymethylenebut-2-en-1,4-olide + H2O <=> 2-Chloromaleylacetate (R05511, EC 3.1.1.45). Catalysed by carboxymethylenebutenolidase: clcD.
trans-4-Carboxymethylenebut-2-en-4-olide => 2-Maleylacetate. trans-4-Carboxymethylenebut-2-en-4-olide + H2O <=> 2-Maleylacetate (R06838, EC 3.1.1.45). Catalysed by carboxymethylenebutenolidase: clcD.
cis-4-Carboxymethylenebut-2-en-4-olide => 2-Maleylacetate. cis-4-Carboxymethylenebut-2-en-4-olide + H2O <=> 2-Maleylacetate (R03893, EC 3.1.1.45). Catalysed by carboxymethylenebutenolidase: clcD.
Protoanemonin => cis-Acetylacrylate. Protoanemonin + H2O <=> cis-Acetylacrylate (R05510, EC 3.1.1.45). Catalysed by carboxymethylenebutenolidase: clcD.
4-Chlorocatechol => 5-Chloro-2-hydroxymuconic semialdehyde. 4-Chlorocatechol + Oxygen <=> 5-Chloro-2-hydroxymuconic semialdehyde (R05406, EC 1.13.11.2). Catalysed by catechol 2,3-dioxygenase: catE (BSF38_05427).
2,3,5-Trichlorodienelactone => 2,3,5-Trichloromaleylacetate. 2,3,5-Trichlorodienelactone + H2O <=> 2,3,5-Trichloromaleylacetate (R09136, EC 3.1.1.45). Catalysed by carboxymethylenebutenolidase: clcD.

The pathway described above: Chlorocyclohexane and chlorobenzene degradation - Paludisphaera borealis
KEGG pathway pbor00361
Class: Metabolism > Xenobiotics biodegradation and metabolism
